Organism: Kribbella albertanoniae. Proteins placed by automatic annotation (unreviewed entries).

Member: glycerol-3-phosphate dehydrogenase [NAD(P)(+)] (EC 1.1.1.94); glycerol-3-phosphate dehydrogenase (NAD(+)) (EC 1.1.1.8). Genes: gpsA (E1261_32230, A0A4V6PA99)
  sn-glycerol 3-phosphate + NAD(+) = dihydroxyacetone phosphate + NADH + H(+) [RHEA:11092]
  sn-glycerol 3-phosphate + NADP(+) = dihydroxyacetone phosphate + NADPH + H(+) [RHEA:11096]

Pathway: glycerophospholipid metabolism (membrane lipid metabolism) in Kribbella albertanoniae.
